A KEGG organism pathway
Organism: Lactiplantibacillus paraplantarum (Prokaryotes > Bacteria > Bacilli > Lactiplantibacillus)
The steps and any description are KEGG's general ones. This genome's genes are matched to them by orthology.

Genes:
ASU28_04505: D-alanyl-D-alanine dipeptidase [K08641; EC 3.4.13.22]
ASU28_10145: D-alanine--D-alanine ligase [K01921; EC 6.3.2.4]
ASU28_02385: alanine racemase [K01775; EC 5.1.1.1]
ASU28_02370: UDP-N-acetylmuramoyl-tripeptide--D-alanyl-D-alanine ligase [K01929; EC 6.3.2.10]
ASU28_09440: phospho-N-acetylmuramoyl-pentapeptide-transferase [K01000; EC 2.7.8.13]
ASU28_09430: UDP-N-acetylglucosamine--N-acetylmuramyl-(pentapeptide) pyrophosphoryl-undecaprenol N-acetylglucosamine transferase [K02563; EC 2.4.1.227]
ASU28_01135: cytochrome C2 [K07260; EC 3.4.17.14]

This pathway is Vancomycin resistance - Lactiplantibacillus paraplantarum.
KEGG pathway lpx01502
Class: Human Diseases > Drug resistance: antimicrobial
